Isomerases: intramolecular oxidoreductases (EC 5.3) in the metabolic network rhea_LEIMA of Leishmania major

- S-methyl-5-thioribose-1-phosphate isomerase: 5-(methylsulfanyl)-alpha-D-ribose 1-phosphate <=> 5-(methylsulfanyl)-D-ribulose 1-phosphate [generic compartment 1]. Genes: LMJF_36_4930. EC 5.3.1.23
